# Protein export - Desulfosarcina variabilis
KEGG pathway dvr03060
Organism: Desulfosarcina variabilis (Prokaryotes > Bacteria > Thermodesulfobacteriota > Desulfosarcina)
Projected from a reference pathway through KEGG orthologs, so not all of it need apply to this organism.
Only part of this genome's gene assignments is listed here.
Class: Genetic Information Processing > Folding, sorting and degradation

[Genes]
* Dvar_19430: SecE: predicted preprotein translocase, subunit E [K03073]
* Dvar_01050: OxaA: inner membrane protein [K03217]
